Glutathione metabolism in Rhizoclosmatium globosum

Class: Sulfur metabolism. Proteins placed by automatic annotation (unreviewed entries).

Member: gamma-glutamyltransferase (EC 2.3.2.2); glutathione gamma-glutamate hydrolase (EC 3.4.19.13). Genes: BCR33DRAFT_714103 (A0A1Y2CPT0)
  an N-terminal (5-L-glutamyl)-[peptide] + an alpha-amino acid = 5-L-glutamyl amino acid + an N-terminal L-alpha-aminoacyl-[peptide] [RHEA:23904]
  glutathione + H2O = L-cysteinylglycine + L-glutamate [RHEA:28807]
  an S-substituted glutathione + H2O = an S-substituted L-cysteinylglycine + L-glutamate [RHEA:59468]
